UMP biosynthesis via salvage pathway in Drosophila busckii

Class: Pyrimidine metabolism. Proteins placed by automatic annotation (unreviewed entries).

Sub-pathway: UMP from uridine
Step 1 of 1: uridine/cytidine kinase (EC 2.7.1.48). Genes: Dbus_chr2Rg668 (A0A0M3QUQ8), Dbus_chr2Rg667 (A0A0M4EDL4), Dbus_chr3Rg1130 (A0A0M4ETV6)
  uridine + ATP = UMP + ADP + H(+) [RHEA:16825]
  cytidine + ATP = CMP + ADP + H(+) [RHEA:24674]

Sub-pathway: uracil from uridine (phosphorylase route)
Step 1 of 1: uridine phosphorylase (EC 2.4.2.3); pyrimidine-nucleoside phosphorylase (EC 2.4.2.2). Genes: Dbus_chr3Rg1183 (A0A0M3QXS4)
  uridine + phosphate = alpha-D-ribose 1-phosphate + uracil [RHEA:24388]
